Malonyl-CoA biosynthesis in Kosakonia quasisacchari

Class: Lipid metabolism. Proteins placed by automatic annotation (unreviewed entries).

Sub-pathway: malonyl-CoA from acetyl-CoA
Step 1 of 1: biotin carboxylase (EC 6.3.4.14). Genes: accC (E0L21_06665, A0A4R0HSP8)
  N(6)-biotinyl-L-lysyl-[protein] + hydrogencarbonate + ATP = N(6)-carboxybiotinyl-L-lysyl-[protein] + ADP + phosphate + H(+) [RHEA:13501]
Step 1 of 1: acetyl-CoA carboxytransferase (EC 2.1.3.15). Genes: accA (E0L21_06815, A0A4R0HQ99), accD (E0L21_03450, A0A4V2M134)
  N(6)-carboxybiotinyl-L-lysyl-[protein] + acetyl-CoA = N(6)-biotinyl-L-lysyl-[protein] + malonyl-CoA [RHEA:54728]
